XMP biosynthesis via de novo pathway in Enterococcus faecium DO

Class: Purine metabolism. Proteins placed by automatic annotation (unreviewed entries).

Sub-pathway: XMP from IMP
Step 1 of 1: IMP dehydrogenase (EC 1.1.1.205). Genes: guaB (HMPREF0351_12690, Q3XYJ8)
  IMP + NAD(+) + H2O = XMP + NADH + H(+) [RHEA:11708]
